A KEGG organism pathway
Organism: Keratinibaculum paraultunense (Prokaryotes > Bacteria > other Bacillota > Keratinibaculum)
Projected from a reference pathway through KEGG orthologs, so not all of it need apply to this organism.

## Reaction sequence 1
(1) Acetyl-[acyl-carrier protein] + Malonyl-[acyl-carrier protein] => Acetoacetyl-[acp]. Acetyl-[acyl-carrier protein] + Malonyl-[acyl-carrier protein] <=> Acetoacetyl-[acp] + CO2 + Acyl-carrier protein (R04355, EC 2.3.1.179). Catalysed by 3-oxoacyl-[acyl-carrier-protein] synthase II: fabF (JL105_02975).
(2) Acetoacetyl-[acp] <=> (3R)-3-Hydroxybutanoyl-[acyl-carrier protein]. (3R)-3-Hydroxybutanoyl-[acyl-carrier protein] + NADP+ <=> Acetoacetyl-[acp] + NADPH + H+ (R04533, EC 1.1.1.100). Catalysed by 3-oxoacyl-[acyl-carrier protein] reductase: fabG (JL105_02965).
(3) (3R)-3-Hydroxybutanoyl-[acyl-carrier protein] <=> But-2-enoyl-[acyl-carrier protein]. (3R)-3-Hydroxybutanoyl-[acyl-carrier protein] <=> But-2-enoyl-[acyl-carrier protein] + H2O (R04428, EC 4.2.1.59). Catalysed by 3-hydroxyacyl-[acyl-carrier-protein] dehydratase: fabZ (JL105_02945).
(4) But-2-enoyl-[acyl-carrier protein] <=> Butyryl-[acp]. Butyryl-[acp] + NAD+ <=> But-2-enoyl-[acyl-carrier protein] + NADH + H+ (R04429, EC 1.3.1.9). Catalysed by enoyl-[acyl-carrier protein] reductase II: fabK (JL105_02955).
(5) Butyryl-[acp] + Malonyl-[acyl-carrier protein] => 3-Oxohexanoyl-[acp]. Butyryl-[acp] + Malonyl-[acyl-carrier protein] <=> 3-Oxohexanoyl-[acp] + CO2 + Acyl-carrier protein (R04952, EC 2.3.1.179). Catalysed by 3-oxoacyl-[acyl-carrier-protein] synthase II: fabF.
(6) 3-Oxohexanoyl-[acp] <=> (3R)-3-Hydroxyhexanoyl-[acyl-carrier protein]. (3R)-3-Hydroxyhexanoyl-[acyl-carrier protein] + NADP+ <=> 3-Oxohexanoyl-[acp] + NADPH + H+ (R04953, EC 1.1.1.100). Catalysed by 3-oxoacyl-[acyl-carrier protein] reductase: fabG.
(7) (3R)-3-Hydroxyhexanoyl-[acyl-carrier protein] <=> trans-Hex-2-enoyl-[acp]. (3R)-3-Hydroxyhexanoyl-[acyl-carrier protein] <=> trans-Hex-2-enoyl-[acp] + H2O (R04954, EC 4.2.1.59). Catalysed by 3-hydroxyacyl-[acyl-carrier-protein] dehydratase: fabZ.
(8) trans-Hex-2-enoyl-[acp] <=> Hexanoyl-[acp]. Hexanoyl-[acp] + NAD+ <=> trans-Hex-2-enoyl-[acp] + NADH + H+ (R04955, EC 1.3.1.9). Catalysed by enoyl-[acyl-carrier protein] reductase II: fabK.
(9) Hexanoyl-[acp] + Malonyl-[acyl-carrier protein] => 3-Oxooctanoyl-[acp]. Hexanoyl-[acp] + Malonyl-[acyl-carrier protein] <=> 3-Oxooctanoyl-[acp] + CO2 + Acyl-carrier protein (R04957, EC 2.3.1.179). Catalysed by 3-oxoacyl-[acyl-carrier-protein] synthase II: fabF.
(10) 3-Oxooctanoyl-[acp] <=> (3R)-3-Hydroxyoctanoyl-[acyl-carrier protein]. (3R)-3-Hydroxyoctanoyl-[acyl-carrier protein] + NADP+ <=> 3-Oxooctanoyl-[acp] + NADPH + H+ (R04536, EC 1.1.1.100). Catalysed by 3-oxoacyl-[acyl-carrier protein] reductase: fabG.
(11) (3R)-3-Hydroxyoctanoyl-[acyl-carrier protein] <=> trans-Oct-2-enoyl-[acp]. (3R)-3-Hydroxyoctanoyl-[acyl-carrier protein] <=> trans-Oct-2-enoyl-[acp] + H2O (R04537, EC 4.2.1.59). Catalysed by 3-hydroxyacyl-[acyl-carrier-protein] dehydratase: fabZ.
(12) trans-Oct-2-enoyl-[acp] <=> Octanoyl-[acp]. Octanoyl-[acp] + NAD+ <=> trans-Oct-2-enoyl-[acp] + NADH + H+ (R04958, EC 1.3.1.9). Catalysed by enoyl-[acyl-carrier protein] reductase II: fabK.
(13) Octanoyl-[acp] + Malonyl-[acyl-carrier protein] => 3-Oxodecanoyl-[acp]. Octanoyl-[acp] + Malonyl-[acyl-carrier protein] <=> 3-Oxodecanoyl-[acp] + CO2 + Acyl-carrier protein (R04960, EC 2.3.1.179). Catalysed by 3-oxoacyl-[acyl-carrier-protein] synthase II: fabF.
(14) 3-Oxodecanoyl-[acp] <=> (3R)-3-Hydroxydecanoyl-[acyl-carrier protein]. (3R)-3-Hydroxydecanoyl-[acyl-carrier protein] + NADP+ <=> 3-Oxodecanoyl-[acp] + NADPH (R04534, EC 1.1.1.100). Catalysed by 3-oxoacyl-[acyl-carrier protein] reductase: fabG.
(15) (3R)-3-Hydroxydecanoyl-[acyl-carrier protein] <=> trans-Dec-2-enoyl-[acp]. (3R)-3-Hydroxydecanoyl-[acyl-carrier protein] <=> trans-Dec-2-enoyl-[acp] + H2O (R04535, EC 4.2.1.59). Catalysed by 3-hydroxyacyl-[acyl-carrier-protein] dehydratase: fabZ.
(16) trans-Dec-2-enoyl-[acp] <=> Decanoyl-[acp]. Decanoyl-[acp] + NAD+ <=> trans-Dec-2-enoyl-[acp] + NADH + H+ (R04961, EC 1.3.1.9). Catalysed by enoyl-[acyl-carrier protein] reductase II: fabK.
(17) Decanoyl-[acp] + Malonyl-[acyl-carrier protein] => 3-Oxododecanoyl-[acp]. Decanoyl-[acp] + Malonyl-[acyl-carrier protein] <=> 3-Oxododecanoyl-[acp] + CO2 + Acyl-carrier protein (R04963, EC 2.3.1.179). Catalysed by 3-oxoacyl-[acyl-carrier-protein] synthase II: fabF.
(18) 3-Oxododecanoyl-[acp] <=> (3R)-3-Hydroxydodecanoyl-[acyl-carrier protein]. (3R)-3-Hydroxydodecanoyl-[acyl-carrier protein] + NADP+ <=> 3-Oxododecanoyl-[acp] + NADPH + H+ (R04964, EC 1.1.1.100). Catalysed by 3-oxoacyl-[acyl-carrier protein] reductase: fabG.
(19) (3R)-3-Hydroxydodecanoyl-[acyl-carrier protein] <=> trans-Dodec-2-enoyl-[acp]. (3R)-3-Hydroxydodecanoyl-[acyl-carrier protein] <=> trans-Dodec-2-enoyl-[acp] + H2O (R04965, EC 4.2.1.59). Catalysed by 3-hydroxyacyl-[acyl-carrier-protein] dehydratase: fabZ.
(20) trans-Dodec-2-enoyl-[acp] <=> Dodecanoyl-[acyl-carrier protein]. Dodecanoyl-[acyl-carrier protein] + NAD+ <=> trans-Dodec-2-enoyl-[acp] + NADH + H+ (R04724, EC 1.3.1.9). Catalysed by enoyl-[acyl-carrier protein] reductase II: fabK.
(21) Dodecanoyl-[acyl-carrier protein] + Malonyl-[acyl-carrier protein] => 3-Oxotetradecanoyl-[acp]. Dodecanoyl-[acyl-carrier protein] + Malonyl-[acyl-carrier protein] <=> 3-Oxotetradecanoyl-[acp] + CO2 + Acyl-carrier protein (R04726, EC 2.3.1.179). Catalysed by 3-oxoacyl-[acyl-carrier-protein] synthase II: fabF.
(22) 3-Oxotetradecanoyl-[acp] <=> (3R)-3-Hydroxytetradecanoyl-[acyl-carrier protein]. (3R)-3-Hydroxytetradecanoyl-[acyl-carrier protein] + NADP+ <=> 3-Oxotetradecanoyl-[acp] + NADPH + H+ (R04566, EC 1.1.1.100). Catalysed by 3-oxoacyl-[acyl-carrier protein] reductase: fabG.
(23) (3R)-3-Hydroxytetradecanoyl-[acyl-carrier protein] <=> trans-Tetradec-2-enoyl-[acp]. (3R)-3-Hydroxytetradecanoyl-[acyl-carrier protein] <=> trans-Tetradec-2-enoyl-[acp] + H2O (R04568, EC 4.2.1.59). Catalysed by 3-hydroxyacyl-[acyl-carrier-protein] dehydratase: fabZ.
(24) trans-Tetradec-2-enoyl-[acp] <=> Tetradecanoyl-[acp]. Tetradecanoyl-[acp] + NAD+ <=> trans-Tetradec-2-enoyl-[acp] + NADH + H+ (R04966, EC 1.3.1.9). Catalysed by enoyl-[acyl-carrier protein] reductase II: fabK.
(25) Tetradecanoyl-[acp] + Malonyl-[acyl-carrier protein] => 3-Oxohexadecanoyl-[acp]. Tetradecanoyl-[acp] + Malonyl-[acyl-carrier protein] <=> 3-Oxohexadecanoyl-[acp] + CO2 + Acyl-carrier protein (R04968, EC 2.3.1.179). Catalysed by 3-oxoacyl-[acyl-carrier-protein] synthase II: fabF.
(26) 3-Oxohexadecanoyl-[acp] <=> (3R)-3-Hydroxypalmitoyl-[acyl-carrier protein]. (3R)-3-Hydroxypalmitoyl-[acyl-carrier protein] + NADP+ <=> 3-Oxohexadecanoyl-[acp] + NADPH + H+ (R04543, EC 1.1.1.100). Catalysed by 3-oxoacyl-[acyl-carrier protein] reductase: fabG.
(27) (3R)-3-Hydroxypalmitoyl-[acyl-carrier protein] <=> trans-Hexadec-2-enoyl-[acp]. (3R)-3-Hydroxypalmitoyl-[acyl-carrier protein] <=> trans-Hexadec-2-enoyl-[acp] + H2O (R04544, EC 4.2.1.59). Catalysed by 3-hydroxyacyl-[acyl-carrier-protein] dehydratase: fabZ.
(28) trans-Hexadec-2-enoyl-[acp] <=> Hexadecanoyl-[acp]. Hexadecanoyl-[acp] + NAD+ <=> trans-Hexadec-2-enoyl-[acp] + NADH + H+ (R04969, EC 1.3.1.9). Catalysed by enoyl-[acyl-carrier protein] reductase II: fabK.

## Reaction sequence 2 (genes listed for only part of it)
(1) Acetyl-CoA <=> Malonyl-CoA. Reaction R00742. No gene is listed for this step.
(2) Malonyl-CoA => Malonyl-[acyl-carrier protein]. Malonyl-CoA + Acyl-carrier protein <=> CoA + Malonyl-[acyl-carrier protein] (R01626, EC 2.3.1.39). Catalysed by [acyl-carrier-protein] S-malonyltransferase: fabD (JL105_02960).
(3) From the substrate of step 1: Acetyl-CoA => Acetyl-[acyl-carrier protein]. Reaction R01624. No gene is listed for this step.
(4) Acetyl-[acyl-carrier protein] + Malonyl-[acyl-carrier protein] => Acetoacetyl-[acp]. Reaction R04355 (fabF), as in step 1 of reaction sequence 1.
  Alternative to steps 3-4: Acetyl-CoA + Malonyl-[acyl-carrier protein] => Acetoacetyl-[acp]. Acetyl-CoA + Malonyl-[acyl-carrier protein] <=> Acetoacetyl-[acp] + CoA + CO2 (R10707, EC 2.3.1.180). Catalysed by 3-oxoacyl-[acyl-carrier-protein] synthase III: JL105_02950.

## Further reactions
  Acyl-[acyl-carrier protein] + Malonyl-[acyl-carrier protein] => 3-Oxoacyl-[acyl-carrier protein]. Acyl-[acyl-carrier protein] + Malonyl-[acyl-carrier protein] <=> 3-Oxoacyl-[acyl-carrier protein] + CO2 + Acyl-carrier protein (R02768, EC 2.3.1.179). Catalysed by 3-oxoacyl-[acyl-carrier-protein] synthase II: fabF.
  3-Oxoacyl-[acyl-carrier protein] <=> (3R)-3-Hydroxyacyl-[acyl-carrier protein]. (3R)-3-Hydroxyacyl-[acyl-carrier protein] + NADP+ <=> 3-Oxoacyl-[acyl-carrier protein] + NADPH + H+ (R02767, EC 1.1.1.100). Catalysed by 3-oxoacyl-[acyl-carrier protein] reductase: fabG.
  (3R)-3-Hydroxyacyl-[acyl-carrier protein] <=> trans-2,3-Dehydroacyl-[acyl-carrier protein]. (3R)-3-Hydroxyacyl-[acyl-carrier protein] <=> trans-2,3-Dehydroacyl-[acyl-carrier protein] + H2O (R10208, EC 4.2.1.59). Catalysed by 3-hydroxyacyl-[acyl-carrier-protein] dehydratase: fabZ.
  trans-2,3-Dehydroacyl-[acyl-carrier protein] <=> Acyl-[acyl-carrier protein]. Acyl-[acyl-carrier protein] + NAD+ <=> trans-2,3-Dehydroacyl-[acyl-carrier protein] + NADH + H+ (R01403, EC 1.3.1.9). Catalysed by enoyl-[acyl-carrier protein] reductase II: fabK.
  Hexadecanoyl-[acp] + Malonyl-[acyl-carrier protein] => 3-Oxostearoyl-[acp]. Hexadecanoyl-[acp] + Malonyl-[acyl-carrier protein] <=> 3-Oxostearoyl-[acp] + Acyl-carrier protein + CO2 (R07762, EC 2.3.1.179). Catalysed by 3-oxoacyl-[acyl-carrier-protein] synthase II: fabF.
  3-Oxostearoyl-[acp] <=> (3R)-3-Hydroxyoctadecanoyl-[acyl-carrier protein]. 3-Oxostearoyl-[acp] + NADPH + H+ <=> (3R)-3-Hydroxyoctadecanoyl-[acyl-carrier protein] + NADP+ (R07763, EC 1.1.1.100). Catalysed by 3-oxoacyl-[acyl-carrier protein] reductase: fabG.
  (3R)-3-Hydroxyoctadecanoyl-[acyl-carrier protein] <=> (2E)-Octadecenoyl-[acp]. (3R)-3-Hydroxyoctadecanoyl-[acyl-carrier protein] <=> (2E)-Octadecenoyl-[acp] + H2O (R07764, EC 2.3.1.-, 4.2.1.-). Catalysed by 3-hydroxyacyl-[acyl-carrier-protein] dehydratase: fabZ.
  (2E)-Octadecenoyl-[acp] <=> Octadecanoyl-[acyl-carrier protein]. (2E)-Octadecenoyl-[acp] + NADH + H+ <=> Octadecanoyl-[acyl-carrier protein] + NAD+ (R07765, EC 1.3.1.9). Catalysed by enoyl-[acyl-carrier protein] reductase II: fabK.

## Other genes on the map
  acpP (JL105_02970): acyl carrier protein [K02078]
  acpP (JL105_05575): acyl carrier protein [K02078]

The pathway described above: Fatty acid biosynthesis - Keratinibaculum paraultunense
KEGG pathway kpar00061
Class: Metabolism > Lipid metabolism

## Modules complete in this genome
  Fatty acid biosynthesis, elongation (M00083)
